AGORA2 Bacteroides uniformis ERR1022412: Glycolysis/gluconeogenesis
Organism: Bacteroides uniformis ERR1022412
22 reactions and 29 genes.

- Acetate + ATP + CoA => Acetyl-CoA + AMP + Diphosphate in the cytosol. Acetyl Coenzyme A Synthetase (EC 6.2.1.1), no gene assigned.
- D-Glycerate 2-phosphate <=> H2O + Phosphoenolpyruvate in the cytosol. Enolase (EC 4.2.1.11), encoded by ERR1022412.contigs.RAST.CDS.3429 or ERR1022412.contigs.RAST.CDS.2292.
- ADP + H+ + Phosphoenolpyruvate => ATP + Pyruvate in the cytosol. Pyruvate Kinase (EC 2.7.1.40), encoded by ERR1022412.contigs.RAST.CDS.1861.
- ATP + phosphate + Pyruvate => AMP + H+ + Phosphoenolpyruvate + Diphosphate in the cytosol. Pyruvate,phosphate dikinase. (EC 2.7.9.1), encoded by ERR1022412.contigs.RAST.CDS.529.
- ATP + H2O + Pyruvate => AMP + 2 H+ + Phosphoenolpyruvate + phosphate in the cytosol. phosphoenolpyruvate synthase (EC 2.7.9.2), encoded by ERR1022412.contigs.RAST.CDS.3595.
- beta D-glucose <=> D-glucose in the cytosol. aldose 1-epimerase (glucose), reversible (EC 5.1.3.3), encoded by ERR1022412.contigs.RAST.CDS.1031 or ERR1022412.contigs.RAST.CDS.1400 or ERR1022412.contigs.RAST.CDS.3316 or ERR1022412.contigs.RAST.CDS.3312.
- ATP + D-glucose => ADP + D-Glucose 6-phosphate + H+ in the cytosol. Hexokinase (D-Glucose:ATP) (EC 2.7.1.1, 2.7.1.2), encoded by ERR1022412.contigs.RAST.CDS.724 or ERR1022412.contigs.RAST.CDS.2509 or ERR1022412.contigs.RAST.CDS.2409.
- D-Glucose 6-phosphate <=> beta-D-glucose 6-phosphate in the cytosol. alpha-D-Glucose 6-phosphate ketol-isomerase (EC 5.3.1.9), encoded by ERR1022412.contigs.RAST.CDS.2121 or ERR1022412.contigs.RAST.CDS.2407.
- beta-D-glucose 6-phosphate <=> D-Fructose 6-phosphate in the cytosol. beta-D-Glucose 6-phosphate ketol-isomerase (EC 5.3.1.9), encoded by ERR1022412.contigs.RAST.CDS.2407 or ERR1022412.contigs.RAST.CDS.2121.
- ATP + D-Fructose 6-phosphate => ADP + D-Fructose 1,6-bisphosphate + H+ in the cytosol. Phosphofructokinase (EC 2.7.1.11), encoded by ERR1022412.contigs.RAST.CDS.1203 or ERR1022412.contigs.RAST.CDS.2090.
- D-Fructose 1,6-bisphosphate <=> Dihydroxyacetone phosphate + Glyceraldehyde 3-phosphate in the cytosol. Fructose-Bisphosphate Aldolase (EC 4.1.2.13), encoded by ERR1022412.contigs.RAST.CDS.3416.
- Dihydroxyacetone phosphate <=> Glyceraldehyde 3-phosphate in the cytosol. Triose-Phosphate Isomerase (EC 5.3.1.1), encoded by ERR1022412.contigs.RAST.CDS.4379.
- Glyceraldehyde 3-phosphate + NAD+ + phosphate <=> 3-Phospho-D-glyceroyl phosphate + H+ + NADH in the cytosol. Glyceraldehyde-3-Phosphate Dehydrogenase (EC 1.2.1.12, 1.2.1.59), encoded by ERR1022412.contigs.RAST.CDS.762 or ERR1022412.contigs.RAST.CDS.3211.
- 3-Phospho-D-glycerate + ATP <=> 3-Phospho-D-glyceroyl phosphate + ADP in the cytosol. Phosphoglycerate Kinase (EC 2.7.2.3), encoded by ERR1022412.contigs.RAST.CDS.3580.
- D-Fructose 1,6-bisphosphate + H2O => D-Fructose 6-phosphate + phosphate in the cytosol. Fructose-Bisphosphatase (EC 3.1.3.11), encoded by ERR1022412.contigs.RAST.CDS.833.
- D-Glucose 6-phosphate <=> D-Fructose 6-phosphate in the cytosol. Glucose-6-Phosphate Isomerase (EC 5.3.1.9), encoded by ERR1022412.contigs.RAST.CDS.2121 or ERR1022412.contigs.RAST.CDS.2407.
- beta D-Glucose 1-phosphate <=> beta-D-glucose 6-phosphate in the cytosol. phosphoglucomutase (EC 5.4.2.2), encoded by ERR1022412.contigs.RAST.CDS.2122.
- D-Glucose 1-phosphate <=> D-Glucose 6-phosphate in the cytosol. Phosphoglucomutase (EC 5.4.2.2, 5.4.2.5, 5.4.2.8), encoded by ERR1022412.contigs.RAST.CDS.1574.
- ATP + beta D-glucose => ADP + beta-D-glucose 6-phosphate + H+ in the cytosol. ATPD-glucose 6-phosphotransferase (EC 2.7.1.1), encoded by ERR1022412.contigs.RAST.CDS.2509 or ERR1022412.contigs.RAST.CDS.2409 or ERR1022412.contigs.RAST.CDS.724.
- dihydrolipoamide + NAD+ => H+ + lipoamide + NADH in the cytosol. pyruvate dehydrogenase (dihydrolipoamide dehydrogenase) (EC 1.8.1.4), encoded by ERR1022412.contigs.RAST.CDS.1072 or (ERR1022412.contigs.RAST.CDS.2722 or ERR1022412.contigs.RAST.CDS.2059).
- ATP + D-Tagatose 6-phosphate => ADP + H+ + D-Tagatose 1,6-biphosphate in the cytosol. Phosphofructokinase (EC 2.7.1.11), encoded by ERR1022412.contigs.RAST.CDS.2090 or ERR1022412.contigs.RAST.CDS.1203.
- D-Glycerate 2-phosphate <=> 3-Phospho-D-glycerate in the cytosol. Phosphoglycerate Mutase (EC 5.4.2.1, 5.4.2.11, 5.4.2.12), encoded by ERR1022412.contigs.RAST.CDS.1515 or ERR1022412.contigs.RAST.CDS.1816.